One subsystem of AGORA2 Flaviflexus massiliensis SIT4, a genome-scale metabolic model of Flaviflexus massiliensis SIT4, version 2.01: 6 reactions and 5 genes.

- Acetyl-CoA + L-glutamate -> N-acetyl-L-glutamate(2-) + Coenzyme A + proton in the cytosol. N-acetylglutamate synthase (EC 2.3.1.1), encoded by BN1241_RS03825 or BN1241_RS04705. MetaNetX MNXR30582.
- 2-acetamido-5-oxopentanoate + Nicotinamide adenine dinucleotide phosphate + hydrogenphosphate <-> N-acetyl-L-gamma-glutamyl phosphate(3-) + proton + Nicotinamide adenine dinucleotide phosphate - reduced in the cytosol. N-acetyl-g-glutamyl-phosphate reductase (EC 1.2.1.38), encoded by BN1241_RS03820. MetaNetX MNXR571.
- L-Glutamate 5-semialdehyde -> 1-Pyrroline-5-carboxylate + Water + proton in the cytosol. L-Glutamate 5-Semialdehyde Dehydratase (Spontaneous), no gene assigned. Rhea 28237; KEGG R03314; MetaNetX MNXR99897.
- Carbamoyl phosphate + Ornithine <-> L-citrulline + proton + hydrogenphosphate in the cytosol. ornithine carbamoyltransferase (EC 2.1.3.3), encoded by BN1241_RS03900. MetaNetX MNXR51003.
- proton + Ornithine -> Carbon dioxide + Putrescine in the cytosol. Ornithine Decarboxylase (EC 4.1.1.17), no gene assigned. Rhea 22967; KEGG R00670; MetaNetX MNXR102209.
- S-Adenosylmethioninamine + Putrescine -> 5-Methylthioadenosine + proton + Spermidine in the cytosol. Spermidine Synthase (EC 2.5.1.16), encoded by BN1241_RS09825. KEGG R01920; MetaNetX MNXR95860.

Genes: BN1241_RS03825, BN1241_RS04705, BN1241_RS03820, BN1241_RS03900, BN1241_RS09825

Subsystem: Urea cycle